Fatty acid degradation - Macrococcus psychrotolerans
KEGG pathway mpsh00071
Organism: Macrococcus psychrotolerans (Prokaryotes > Bacteria > Bacilli > Macrococcus)
Genes are placed on KEGG's reference pathway by orthology. The organism may not use every step.
Only part of this genome's gene assignments is listed here.
Class: Metabolism > Lipid metabolism

[Reactions]
  Primary alcohol <=> Aldehyde. Primary alcohol + NAD+ <=> Aldehyde + NADH + H+ (R00623, EC 1.1.1.1). Catalysed by S-(hydroxymethyl)glutathione dehydrogenase / alcohol dehydrogenase: QA539_07720.
  Aldehyde <=> Fatty acid. Aldehyde + NAD+ + H2O <=> Fatty acid + NADH + H+ (R00631, EC 1.2.1.3). Catalysed by aldehyde dehydrogenase (NAD+): QA539_02225.
